L-isoleucine biosynthesis in Blautia hansenii DSM 20583

Class: Amino-acid biosynthesis. Proteins placed by automatic annotation (unreviewed entries).

Sub-pathway: 2-oxobutanoate from L-threonine
Step 1 of 1: threonine ammonia-lyase (EC 4.3.1.19). Genes: ilvA (BLAHAN_05715, C9L8J3)
  L-threonine = 2-oxobutanoate + NH4(+) [RHEA:22108]

Sub-pathway: L-isoleucine from 2-oxobutanoate
Step 1 of 4: acetolactate synthase (EC 2.2.1.6). Genes: ilvN (BLAHAN_04968, C9L6F9), ilvB (BLAHAN_05544, C9L825)
  2 pyruvate + H(+) = (2S)-2-acetolactate + CO2 [RHEA:25249]
Step 2 of 4: ketol-acid reductoisomerase (NADP(+)) (EC 1.1.1.86); ketol-acid reductoisomerase [NAD(P)(+)] (EC 1.1.1.383). Genes: ilvC (BLAHAN_04967, C9L6F8)
  (2R)-2,3-dihydroxy-3-methylbutanoate + NADP(+) = (2S)-2-acetolactate + NADPH + H(+) [RHEA:22068]
  (2R,3R)-2,3-dihydroxy-3-methylpentanoate + NADP(+) = (S)-2-ethyl-2-hydroxy-3-oxobutanoate + NADPH + H(+) [RHEA:13493]
Step 3 of 4: dihydroxy-acid dehydratase (EC 4.2.1.9). Genes: ilvD (BLAHAN_05543, C9L824)
  (2R,3R)-2,3-dihydroxy-3-methylpentanoate = (S)-3-methyl-2-oxopentanoate + H2O [RHEA:27694]
  (2R)-2,3-dihydroxy-3-methylbutanoate = 3-methyl-2-oxobutanoate + H2O [RHEA:24809]
Step 4 of 4: branched-chain-amino-acid transaminase (EC 2.6.1.42). Genes: ilvE (BLAHAN_06324, C9LA75)
  L-leucine + 2-oxoglutarate = 4-methyl-2-oxopentanoate + L-glutamate [RHEA:18321]
  L-valine + 2-oxoglutarate = 3-methyl-2-oxobutanoate + L-glutamate [RHEA:24813]
  L-isoleucine + 2-oxoglutarate = (S)-3-methyl-2-oxopentanoate + L-glutamate [RHEA:24801]
